Organism: Marchantia polymorpha
Source: MapMan bin assignment (PLAZA 5.0)

Dehydrogenase (2):
Mapoly0093s0012 Mapoly0124s0014

MapMan bin: Phytohormone action > cytokinin > conjugation and degradation
Identifier: 11.4.3
Parent bin: Phytohormone action > cytokinin
Child terms with annotated genes: Phytohormone action > cytokinin > conjugation and degradation > cytokinin dehydrogenase (2)
